# Nutrient uptake > metal homeostasis > iron > long-distance iron transport > ferric cation chelator protein (FPN)

Organism: Cucumis sativus L.
Source: MapMan bin assignment (PLAZA 5.0)

Genes assigned to this bin (1):
- CsaV3_4G026660

Identifier: 25.4.2.5.2
Parent bin: Nutrient uptake > metal homeostasis > iron > long-distance iron transport
